Protein lipoylation via endogenous pathway in Phaeoacremonium minimum UCRPA7

Class: Protein modification. Proteins placed by automatic annotation (unreviewed entries).

Sub-pathway: protein N(6)-(lipoyl)lysine from octanoyl-[acyl-carrier-protein]
Step 2 of 2: lipoyl synthase (EC 2.8.1.8). Genes: UCRPA7_8574 (R8B9H9)
  [[Fe-S] cluster scaffold protein carrying a second [4Fe-4S](2+) cluster] + N(6)-octanoyl-L-lysyl-[protein] + 2 oxidized [2Fe-2S]-[ferredoxin] + 2 S-adenosyl-L-methionine + 4 H(+) = [[Fe-S] cluster scaffold protein] + N(6)-[(R)-dihydrolipoyl]-L-lysyl-[protein] + 4 Fe(3+) + 2 hydrogen sulfide + 2 5'-deoxyadenosine + 2 L-methionine + 2 reduced [2Fe-2S]-[ferredoxin] [RHEA:16585]
